L-arginine degradation via AST pathway in Vibrio rumoiensis 1S-45

Class: Amino-acid degradation. Proteins placed by automatic annotation (unreviewed entries).

Sub-pathway: L-glutamate and succinate from L-arginine
Step 2 of 5: N-succinylarginine dihydrolase (EC 3.5.3.23). Genes: astB (A1QC_10975, A0A1E5E0A1)
  N(2)-succinyl-L-arginine + 2 H2O + 2 H(+) = N(2)-succinyl-L-ornithine + 2 NH4(+) + CO2 [RHEA:19533]
Step 4 of 5: succinylglutamate-semialdehyde dehydrogenase (EC 1.2.1.71). Genes: astD (A1QC_10980, A0A1E5E076)
  N-succinyl-L-glutamate 5-semialdehyde + NAD(+) + H2O = N-succinyl-L-glutamate + NADH + 2 H(+) [RHEA:10812]
Step 5 of 5: succinylglutamate desuccinylase (EC 3.5.1.96). Genes: astE (A1QC_10970, A0A1E5E049)
  N-succinyl-L-glutamate + H2O = L-glutamate + succinate [RHEA:15169]
